Organism: Moraxella pluranimalium. Proteins placed by automatic annotation (unreviewed entries).

Member: anhydro-N-acetylmuramic acid kinase (EC 2.7.1.170). Genes: anmK (B0680_04755, A0A1T0CQ09)
  1,6-anhydro-N-acetyl-beta-muramate + ATP + H2O = N-acetyl-D-muramate 6-phosphate + ADP + H(+) [RHEA:24952]
Member: UDP-N-acetylmuramate L-alanyl-gamma-D-glutamyl-meso-2,6-diaminoheptanedioate ligase (EC 6.3.2.45). Genes: mpl (B0680_03480, A0A1T0CR89)
  UDP-N-acetyl-alpha-D-muramate + L-alanyl-gamma-D-glutamyl-meso-2,6-diaminopimelate + ATP = UDP-N-acetyl-alpha-D-muramoyl-L-alanyl-gamma-D-glutamyl-meso-2,6-diaminopimelate + ADP + phosphate + H(+) [RHEA:29563]
Other members. Genes: nagZ (B0680_04865, A0A1T0CPM0)

Pathway: peptidoglycan recycling (cell wall biogenesis) in Moraxella pluranimalium.
